L-leucine biosynthesis in Vibrio aerogenes CECT 7868

Class: Amino-acid biosynthesis. Proteins placed by automatic annotation (unreviewed entries).

Sub-pathway: L-leucine from 3-methyl-2-oxobutanoate
Step 1 of 4: 2-isopropylmalate synthase (EC 2.3.3.13). Genes: leuA_1 (VA7868_00152, A0A1M5UQL7), leuA_3 (VA7868_02278, A0A1M5Z4F2)
  3-methyl-2-oxobutanoate + acetyl-CoA + H2O = (2S)-2-isopropylmalate + CoA + H(+) [RHEA:21524]
Step 2 of 4: 3-isopropylmalate dehydratase (EC 4.2.1.33). Genes: leuD1 (VA7868_00155, A0A1M5UQZ7), leuC (VA7868_00154, A0A1M5UR16)
  (2R,3S)-3-isopropylmalate = (2S)-2-isopropylmalate [RHEA:32287]
Step 3 of 4: 3-isopropylmalate dehydrogenase (EC 1.1.1.85). Genes: leuB (VA7868_00153, A0A1M5UQG3)
  (2R,3S)-3-isopropylmalate + NAD(+) = 4-methyl-2-oxopentanoate + CO2 + NADH [RHEA:32271]
Step 4 of 4: branched-chain-amino-acid transaminase (EC 2.6.1.42). Genes: ilvE (VA7868_00202, A0A1M5UWX6)
  L-isoleucine + 2-oxoglutarate = (S)-3-methyl-2-oxopentanoate + L-glutamate [RHEA:24801]
  L-valine + 2-oxoglutarate = 3-methyl-2-oxobutanoate + L-glutamate [RHEA:24813]
  L-leucine + 2-oxoglutarate = 4-methyl-2-oxopentanoate + L-glutamate [RHEA:18321]
